MapMan bin: Protein homeostasis > ubiquitin-proteasome system > ubiquitin-fold protein conjugation > ubiquitin conjugation (ubiquitylation) > ubiquitin-ligase E3 activities > RING-domain E3 ligase activities > RING-H2-class ligase activities > BTL-subclass ligase
Species: Oryza brachyantha
Database: MapMan bin assignment (PLAZA 5.0)
Identifier: 19.2.2.1.4.3.3.2
Parent bin: Protein homeostasis > ubiquitin-proteasome system > ubiquitin-fold protein conjugation > ubiquitin conjugation (ubiquitylation) > ubiquitin-ligase E3 activities > RING-domain E3 ligase activities > RING-H2-class ligase activities

Genes assigned to this bin (11):
- OB01G54700
- OB12G11180
- OB06G10110
- LOC102714543 (E3 ubiquitin-protein ligase SIRP1-like)
- LOC102706754 (E3 ubiquitin-protein ligase SIRP1)
- OB05G10720
- LOC102704502 (E3 ubiquitin-protein ligase SIRP1-like)
- LOC102710103 (E3 ubiquitin-protein ligase RDUF2-like)
- LOC102712865 (probable E3 ubiquitin-protein ligase RHC1A)
- LOC102703999 (E3 ubiquitin-protein ligase RING1-like)
- LOC102711955 (probable E3 ubiquitin-protein ligase RHC1A)
